Organism: Aulosira laxa NIES-50, genome GCA_002368055.1 (Cyanobacteriota); 30 of 33 orthologous groups of one pathway present.

- RplA, Ribosomal protein L1 (COG0081): NIES50_29490 (BAZ74376.1, 238 aa)
- RplB, Ribosomal protein L2 (COG0090): NIES50_03500 (BAZ71803.1, 287 aa)
- RplC, Ribosomal protein L3 (COG0087): NIES50_03530 (BAZ71806.1, 211 aa)
- RplD, Ribosomal protein L4 (COG0088): NIES50_03520 (BAZ71805.1, 210 aa)
- RplE, Ribosomal protein L5 (COG0094): NIES50_03410 (BAZ71794.1, 182 aa)
- RplF, Ribosomal protein L6P/L9E (COG0097): NIES50_03390 (BAZ71792.1, 182 aa)
- RplI, Ribosomal protein L9 (COG0359): NIES50_44140 (BAZ75823.1, 152 aa)
- RplJ, Ribosomal protein L10 (COG0244): NIES50_29480 (BAZ74375.1, 183 aa)
- RplK, Ribosomal protein L11 (COG0080): NIES50_29500 (BAZ74377.1, 141 aa)
- RplL, Ribosomal protein L7/L12 (COG0222): NIES50_07640 (BAZ72211.1, 154 aa), NIES50_29470 (BAZ74374.1, 128 aa), NIES50_53580 (BAZ76757.1, 126 aa)
- RplM, Ribosomal protein L13 (COG0102): NIES50_03270 (BAZ71780.1, 151 aa)
- RplN, Ribosomal protein L14 (COG0093): NIES50_03430 (BAZ71796.1, 122 aa)
- RplO, Ribosomal protein L15 (COG0200): NIES50_03360 (BAZ71789.1, 148 aa)
- RplP, Ribosomal protein L16/L10AE (COG0197): NIES50_03460 (BAZ71799.1, 141 aa)
- RplQ, Ribosomal protein L17 (COG0203): NIES50_03290 (BAZ71782.1, 116 aa)
- RplR, Ribosomal protein L18 (COG0256): NIES50_03380 (BAZ71791.1, 120 aa)
- RplS, Ribosomal protein L19 (COG0335): NIES50_29540 (BAZ74380.1, 120 aa)
- RplT, Ribosomal protein L20 (COG0292): NIES50_09630 (BAZ72409.1, 119 aa)
- RplU, Ribosomal protein L21 (COG0261): NIES50_05940 (BAZ72045.1, 128 aa)
- RplV, Ribosomal protein L22 (COG0091): NIES50_03480 (BAZ71801.1, 118 aa)
- RplW, Ribosomal protein L23 (COG0089): NIES50_03510 (BAZ71804.1, 104 aa)
- RplX, Ribosomal protein L24 (COG0198): NIES50_03420 (BAZ71795.1, 116 aa)
- RplY, Ribosomal protein L25 (general stress protein Ctc) (COG1825): NIES50_65160 (BAZ77883.1, 99 aa)
- RpmA, Ribosomal protein L27 (COG0211): NIES50_05950 (BAZ72046.1, 93 aa)
- RpmB, Ribosomal protein L28 (COG0227): NIES50_01650 (BAZ71622.1, 78 aa)
- RpmC, Ribosomal protein L29 (COG0255): NIES50_03450 (BAZ71798.1, 75 aa)
- RpmE, Ribosomal protein L31 (COG0254): NIES50_03250 (BAZ71778.1, 79 aa)
- RpmF, Ribosomal protein L32 (COG0333): NIES50_44570 (BAZ75866.1, 58 aa)
- RpmH, Ribosomal protein L34 (COG0230): NIES50_19600 (BAZ73395.1, 44 aa)
- RpmI, Ribosomal protein L35 (COG0291): NIES50_09640 (BAZ72410.1, 75 aa)
Not found in this genome: RpmD (COG1841), RpmG (COG0267), RpmJ (COG0257)

Pathway or system: Ribosome 50S subunit.
